Propanoate degradation in Cyanobium usitatum str. Tous

Class: Organic acid metabolism. Proteins placed by automatic annotation (unreviewed entries).

Member: aconitate hydratase (EC 4.2.1.3); 2-methylisocitrate dehydratase (EC 4.2.1.99). Genes: acnB (C7K55_06365, A0A2P7MWU4)
  citrate = D-threo-isocitrate [RHEA:10336]
  (2S,3R)-3-hydroxybutane-1,2,3-tricarboxylate = 2-methyl-cis-aconitate + H2O [RHEA:17941]
